Glutathione metabolism in Caenorhabditis elegans
Subsystem of Worm-GEM, a genome-scale metabolic model of Caenorhabditis elegans, version 2.1.0. It holds 17 reactions and 20 genes.

1. S-(hydroxymethyl)glutathione dehydrogenase, EC 1.1.1.284
   formylglutathione + H+ + NADH ⇌ hydroxymethylglutathione + NAD+  (cytosol)
   Genes: adh-5
   Evidence: PMID 18288723

2. S-Formylglutathione hydrolase, EC 3.1.2.12
   formylglutathione + H2O → formate + GSH + H+  (cytosol)
   Genes: Y48G10A.1
   Evidence: PMID 18288723

3. glutathione:hydrogen-peroxide oxidoreductase, EC 1.11.1.9, 1.11.1.24, 1.11.1.25, 1.11.1.26, 1.11.1.27, 1.11.1.28, 1.11.1.29
   2 GSH + H2O2 → GSSG + 2 H2O  (cytosol)
   Genes: prdx-2 or prdx-6 or prdx-3 or gpx-6 or gpx-7 or gpx-3 or gpx-5
   Evidence: PMID 12427732, 2229017, 25178, 28781, 4209402, 6882790, 7437054

4. glutathione:NAD+ oxidoreductase, EC 1.8.1.7
   GSSG + H+ + NADH → 2 GSH + NAD+  (cytosol)
   Genes: gsr-1
   Evidence: PMID 10781871, 12821209, 237878, 31912, 4380255, 8981046, 9621574

5. glutathione gamma-glutamylaminopeptidase, EC 2.3.2.2, 3.4.11.4
   GSH + H2O → cys-gly + glutamate  (cytosol)
   Genes: Y7A9A.1 or C53D5.5
   Evidence: PMID 1968061, 3511062

6. L-cysteinylglycine dipeptidase, EC 3.4.11.1, 3.4.11.2
   cys-gly + H2O → cysteine + glycine  (cytosol)
   Genes: pam-1 or anp-1
   Evidence: PMID 16189153, 9751082

7. L-glutamate:L-cysteine gamma-ligase (ADP-forming), EC 6.3.2.2
   ATP + cysteine + glutamate → ADP + gamma-glutamyl-cysteine + H+ + Pi  (cytosol)
   Genes: gcs-1 and gclm-1
   Evidence: PMID 10218110, 10978506

8. gamma-L-glutamyl-L-cysteine:glycine ligase (ADP-forming), EC 6.3.2.3
   ATP + gamma-glutamyl-cysteine + glycine → ADP + GSH + H+ + Pi  (cytosol)
   Genes: gss-1
   Evidence: PMID 10978506, 11080313, 2888673

9. gamma-glutamyltransferase (alanine), EC 2.3.2.2
   alanine [cytosol] + GSH [cytosol] → (5-L-glutamyl)-L-amino acid [extracellular] + cys-gly [extracellular]
   Genes: Y7A9A.1 or C53D5.5

10. gamma-glutamylcyclotransferase ((5-L-glutamyl)-L-amino acid), EC 4.3.2.9
   (5-L-glutamyl)-L-amino acid [extracellular] → 5-oxoproline [cytosol] + alanine [cytosol]
   Genes: C44B7.7 or F42A10.9

11. 5-oxo-L-proline amidohydrolase (ATP-hydrolysing), EC 3.5.2.9
   5-oxoproline + ATP + 2 H2O → ADP + glutamate + H+ + Pi  (cytosol)
   Genes: Y38F2AR.12
   Evidence: PMID 10078874, 9516961

12. L-cysteinylglycine dipeptidase, EC 3.4.11.1, 3.4.11.2
   cys-gly + H2O → cysteine + glycine  (extracellular)
   Genes: pam-1 or anp-1
   Evidence: PMID 16189153, 9751082

13. gamma-glutamylcyclotransferase (gamma-glutamyl-cysteine), EC 4.3.2.9
   gamma-glutamyl-cysteine → 5-oxoproline + cysteine  (cytosol)
   Genes: C44B7.7 or F42A10.9
   Evidence: PMID 6137189

14. glutathione:hydrogen-peroxide oxidoreductase, EC 1.11.1.9, 1.11.1.24, 1.11.1.25, 1.11.1.26, 1.11.1.27, 1.11.1.28, 1.11.1.29
   2 GSH + H2O2 → GSSG + 2 H2O  (extracellular)
   Genes: prdx-2 or prdx-6 or gpx-6 or gpx-7 or gpx-3 or gpx-5
   Evidence: PMID 12427732, 2229017, 25178, 28781, 4209402, 6882790, 7437054

15. glutathione gamma-glutamylaminopeptidase, EC 2.3.2.2, 3.4.11.4
   GSH + H2O → cys-gly + glutamate  (extracellular)
   Genes: Y7A9A.1 or C53D5.5
   Evidence: PMID 1968061, 3511062

16. glutathione:NAD+ oxidoreductase, EC 1.8.1.7
   GSSG + H+ + NADH → 2 GSH + NAD+  (mitochondria)
   Genes: gsr-1
   Evidence: PMID 10781871, 12821209, 237878, 31912, 4380255, 8981046, 9621574

17. glutathione:hydrogen-peroxide oxidoreductase, EC 1.11.1.9, 1.11.1.24, 1.11.1.25, 1.11.1.26, 1.11.1.27, 1.11.1.28, 1.11.1.29
   2 GSH + H2O2 → GSSG + 2 H2O  (mitochondria)
   Genes: prdx-2 or prdx-6 or prdx-3 or gpx-6 or gpx-7 or gpx-3 or gpx-5
   Evidence: PMID 12427732, 2229017, 25178, 28781, 4209402, 6882790, 7437054